Organism: Desulfovibrio litoralis DSM 11393. Proteins placed by automatic annotation (unreviewed entries).

Member: thymidylate synthase (FAD) (EC 2.1.1.148). Genes: thyX (SAMN02745728_00170, A0A1M7RU38)
  dUMP + (6R)-5,10-methylene-5,6,7,8-tetrahydrofolate + NADPH + H(+) = dTMP + (6S)-5,6,7,8-tetrahydrofolate + NADP(+) [RHEA:29043]

Pathway: dTTP biosynthesis (pyrimidine metabolism) in Desulfovibrio litoralis DSM 11393.
